RAP2.1 targets
Arabidopsis thaliana, PlantRegMap

Transcription factor gene: AT1G46768
Family: ERF
Product: uncharacterized protein
Method: promoter motif matches that lie in conserved elements or pass the FunTFBS conservation filter

Targets with a functional binding site (FunTFBS) (187):
LAC16, AT3G61829, RLK, AT4G19610, UGT71B1, ELC, AT5G57100, AT1G76230, AT3G06150, PUB22, AT5G01175, AT1G26640, AT1G71740, PEP, NTRC, NAP7, AT2G21690, RIBA2, AT5G59945, AT5G07760, AT2G37310, AT3G13500, AT1G07160, AT3G52860, APO4,
AT1G06750, SUT2, FLA15, AT4G33467, AT4G27720, AT1G04684, AT5G57310, AT2G46160, AT3G27770, AT1G29470, MAML-4, SLK1, CEV1, ARO1, MTR4, RVE8, AT3G23300, AT1G47497, AT3G49230, EDA16, GATL4, AT2G20060, AT5G55855, AT2G21700, AT5G59060,
AT1G19190, SPL1, AT1G07170, ATMG00516, LpxC4, MUR3, AT3G53402, AT2G38330, AT3G53400, AT5G60710, AT4G02940, AT2G45460, AT1G71730, AP1, AT5G06280, AT1G26650, AT2G37320, AT4G01400, ATMG00140, EMB1674, AT4G19410, AT5G64680, AT5G16235, AT2G20780, 2-Cys Prx B,
MSR1, AT4G15830, SAR3, ROS3, MYB77, HSL1, EMB3135, CDPK6, AT1G08845, RAP2.9, AT5G05550, AT4G30100, GATA6, AT5G54860, ATXR6, SECE1, AT3G61827, AT3G50790, XT2, HDA9, EMB2219, AT5G49530, CIPK18, PUB23, AT3G10680,
LKP2, AT2G31920, AT4G12650, WIP3, AT1G12020, MSL3, QUA1, AT2G25800, AT5G19960, IMD2, AT2G42320, ENODL7, AT3G26580, AT5G28560, COB, AT3G13910, AT2G04280, AT2G20784, AT3G26950, IMS1, NKS1, AT1G20290, AT3G22180, AT1G20110, SETH3,
AT2G02780, AT5G58410, AT2G10920, AT5G58000, AT2G47550, HIT3, GH9B7, SAUR21, AT4G36245, AT1G77122, AT5G06360, MCM9, SS4, HSFA3, ATL43, RCAR1, AT1G20100, AT1G74370, AT1G20720, CSI1, AT4G30097, KCS14, AT3G44840, AT1G62422, AT5G65340,
AT5G08415, AT4G24840, AT3G57780, AT1G33260, AT3G04490, AT2G13422, AT4G26480, TAF15b, LpxC1, AT5G64670, ENO1, CCD7, AT1G69070, emb2411, AT2G44410, AT4G18230, AT5G24340, AT3G60270, RAP2.10, AT3G43410, AT2G34300, SOS5, SK20, AT1G08280, AT3G14120,
CNGC15, AT5G59070, MSR2, AT4G28020, AT3G54804, AT1G77480, XXT5, PYL13, AT2G22900, RAE1, AT3G50230, FHY1

Targets with a motif in a conserved element (801):
AT4G36550, AT1G04945, AT3G25210, Tic20-IV, AT3G44010, AT5G22794, PDE340, FAMT, AT1G58983, RTL1, AT2G39020, AT4G35730, CHR8, SRF6, AT5G07950, emb2737, AT4G13110, AT2G33847, AIRP2, PAP8, Y14, GLIP6, AT1G21350, AT1G47900, AT5G54720,
AT3G61080, AT1G50510, FIP2, POM1, AT2G44060, ATSUV3, TPR3, AT3G05250, AT1G79915, AT2G06960, AT5G67220, AXS1, AT2G27660, HCA2, AT3G62620, ECR1, AT1G51440, AT2G01710, OPS, SDG20, AT5G02280, GSA1, AT3G17340, AT2G22460, AT1G48560,
AT5G50230, AT5G25754, AT1G62730, GAUT3, AT5G13830, OCT3, AT3G42660, MYB87, FBS4, AT2G23118, AT4G22580, AT4G00895, AT2G36854, IRX9-L, AT3G61010, TOM2B, SDHAF2, AT5G42110, AT3G52350, RHB1A, AT3G07565, PABN1, AT2G42230, AT4G38052, AT1G22860,
AT1G53325, NDL3, AT2G14520, AT5G49110, AT1G08710, AT5G10710, AT3G09430, AT3G06520, AT2G44420, AT4G20030, DAA1, AT1G06840, AT2G23390, PRP2, AT3G15670, AT3G58640, RAB1C, AT1G44770, LTPG1, RBL3, RIPK, AT2G41225, AT3G18870, AT1G02816, CIB22,
MIRO1, AT5G62650, PDCB5, UNE2, UMAMIT43-psi, ATMG01370, AT2G19630, AT1G28540, GIK, AT2G45434, ZYP1a, AT3G22600, AT4G16400, AT5G18850, AT2G47850, AT5G13780, AT5G58030, AT3G26700, CCS, AT4G09649, AT1G14590, AT4G34412, AT1G08400, AT1G43860, PEX11E,
TIFY10B, HB51, AT1G44414, AT1G24360, AT1G72570, AT1G16680, WAG1, PIP2;5, cPT9, CKA3, AT4G17540, CPB, AT5G25080, SEC3A, AT4G02820, AT5G07135, CLE40, CPK15, CCR3, SHOT1, AT1G30475, FATB, PDIL5-1, AT5G67010, AT3G50860,
TIM23-1, AT3G14920, AT2G04790, XXT4, AT1G63550, AT1G02160, EXO70B2, AT5G52530, ATP-PRT2, AT1G22270, AT3G02740, AT1G62333, AT1G53330, AT3G11800, AT5G05330, CRK3, FBW2, SIEL, CAT5, AT4G17085, AGP9, AT3G59980, AT4G30845, AT1G56180, AT5G04885,
MRH2, AT1G02370, AT5G24650, AT2G44730, AT3G58140, MEE4, SOX, ABCG31, AT2G07798, WRKY75, PLS, MORF6, VFB1, CNGC18, AT3G09730, PEX13, AT2G40010, AT5G58530, ZPR1, NDB2, EME1A, AT3G58600, AT5G11850, AT5G14050, AT5G38720,
AT2G35050, AT4G34415, AT4G21065, ATDUF1, AT2G44735, AT5G01670, ATPD, GH9B5, PTP1, AT1G33250, RKP, AT1G80750, AT1G10720, RIBA3, AT4G38140, PP2C5, FEI1, AT2G43210, AT5G66960, EDA9, AT4G24170, AT5G19900, DPMS1, AT2G19410, AT1G08410,
AT1G55880, AT3G01800, AMK2, MYC3, AT3G24840, MSH3, PPa4, HMGB2, AT5G24450, AT3G03100, SUVH3, EC1.4, PRA1.B2, AGP18, AT2G05920, AT3G05220, GCL2, SDH1-2, AT5G12100, AT1G59359, AT4G28430, AT2G46490, AT3G09720, AT1G77170, ILP1,
AT4G39345, AT5G11960, AT5G42770, AT5G27990, AT5G53070, AT1G55890, CDSP32, AT3G60810, LACS6, STV1, MGP, AT2G24320, MS5, CBL3, NP1, AT1G08390, MS3, AT3G04890, AT4G01270, AT5G65170, CIL, AT5G06670, AT3G11450, AT3G62710, emb1473,
AT5G02870, AT1G44960, AT3G24860, AT2G04540, MYB97, PLP8, TOC1, AT5G05670, ALF4, AT3G49100, AT5G18180, RS31a, AAT, AT4G33060, AT3G09580, AT5G61620, GEK1, ATRAD17, AT5G37130, ERH3, AT3G04350, AT1G15830, AT4G38050, AT5G11480, TSA1,
BTI3, AT3G19630, AT5G24740, AT4G32510, SULA, AT1G44780, AT1G73340, AT3G19940, TBL42, ADF6, ATG10, AT2G43800, AT3G06980, AT3G11460, BGLU46, AT1G03150, CDC48B, PIMT2, AT3G10860, AT2G05590, AT4G21926, AT1G77992, AT1G20691, ASA2, AT1G49740,
RPS2, AT1G70590, ABCB12, AT1G58684, AT1G76590, IMPA-7, AT1G62790, AT5G66060, AT5G44230, ATZW10, AT3G18210, CSLG1, MAPR2, AT3G07300, AT5G56940, AT5G59740, AT5G25070, MORF1, AT5G50090, ELO3, MRLK, AT5G56140, CRF1, PHR1, AT4G25210,
AT5G19950, NUC, STP6, ARP5, AT3G57980, AT1G17350, EXPB3, OTP43, AT5G10390, AT4G11393, AT5G61412, FRS5, AT2G45530, AT1G72530, AT2G22530, MUM4, AT5G11770, DRB4, AT3G58110, Fes1C, AT2G42240, AT1G69080, HVA22B, AT3G56120, TEX1,
MYB11, EMB1789, MGT5, AT5G14680, AT3G50130, AT3G19360, AT1G49150, AT2G43235, AT5G13760, AT1G01920, AT2G31930, AT1G21610, FLA17, AT1G05136, AT2G24945, ATRPAC42, AT4G08555, AT5G11840, AT5G38220, MEF29, AT4G26675, AT4G06599, AT1G20480, RAS1, MPK20,
AT5G35570, PERK14, FAP1, AT3G22980, AT3G02080, GLYI7, AT5G44330, IQD3, AT4G18940, AT2G01790, AT3G01790, AT2G47844, MIR172b, HB-8, DYW1, SK21, PERK6, DHAR3, AT1G35830, AT4G36105, HTA6, SRF8, AT1G50380, AT4G14270, AT2G48080,
AGO3, BAG5, AT3G10030, NFXL2, AT2G46120, AT1G13610, AT5G11720, AT3G02650, EMB1687, ASHR2, AT3G57570, AT5G62840, AT4G31930, AT3G56770, AT5G06210, NOXY2, ACD1-LIKE, ELP2, AT3G49560, GLC, CGL1, AT2G44255, AT3G62810, MLO13, NF-YC1,
AT1G06210, AT4G00280, ERF12, WRKY15, AT3G01820, CUL1, AT4G32900, AT2G44198, LOH1, AT3G60805, AT1G31870, AT4G19150, AT4G14330, AT1G64618, sks5, AT5G09800, AT4G38552, AT5G63480, UBP7, CDT1, AT4G37380, AT2G36300, CFM2, AT2G25200, AT1G06200,
AT5G35945, AT4G35030, TOM22-V, AT1G02960, AT3G44430, AT1G72090, ABCB9, AT5G61865, AT5G57300, AT3G06970, AT5G38730, AT1G03370, AT1G08950, emb2734, TAF6B, AT1G29030, AT4G38260, HEB1, MYB119, AT5G64735, ISPF, AT2G32415, AT3G06320, AT1G78280, LARP6a,
MEF19, PP2-A15, PSAH2, AT4G38640, LARP6c, AT1G76050, PP2-A1, AT3G61810, GLCAK, AT2G43760, AT5G62580, AT1G32530, AT5G18200, TET2, AT3G07760, AT4G25680, AT1G75870, AT5G55600, ABI4, DEAR2, AT1G78780, AT1G73940, AT1G15165, AT1G24350, KDTA,
AT1G64500, APC7, AT1G76210, AT1G03650, AT5G66860, ITPK1, AT5G47660, NAC3, AT3G17640, MOS7, MYB23, AT2G38365, AT3G13740, RUS2, AT1G12030, BTF3, AT1G11510, AT5G58450, AT5G47090, AT1G48550, cpHsc70-2, SEC3B, FRO3, AT3G61800, AT1G10310,
TIFY7, SYP21, OVA1, AT3G01940, AT3G10810, AT1G02740, AT1G16650, Tic20-I, ABO5, CML37, AT5G50550, AT1G21770, AT3G58660, OPT4, AT5G18540, AT3G16010, AT1G20070, AT2G21290, AT5G67170, PRA1.B4, AT5G06120, AT5G01780, HEN2, AT2G37362, AT1G55040,
PGPS2, HIT1, LBD19, AT5G50650, GATA7, CYCP4;1, AT3G51940, CYCP1;1, CPK16, ATMG01380, PSAO, Tic20-II, PEX3, AT1G56080, AT1G70150, AT3G09630, AT2G38660, NHL25, AT5G55220, AT5G14850, AT2G43140, AT3G03150, NodGS, AT2G35040, AT1G71850,
OLEO1, AT2G46900, AT3G09410, AT4G14920, AT1G24600, AT3G59068, FU, AT1G27570, ATMG01230, AT2G47020, ATXR5, AT1G34220, AT5G47690, AT4G39150, EMB93, AT3G07530, SERAT1;1, AT1G02890, MEE22, AT5G58620, AT4G08460, PDX1.1, EIF2, AT3G58450, ERL2,
AT4G14320, AT5G49665, ORC3, AT4G07950, AT2G40233, FCLY, AT5G07140, AT2G48100, CSR1, AT3G15260, AT1G01910, CRK24, AT5G52960, AT4G13720, AT5G35580, AT5G43590, AT5G14600, AT5G21378, AT5G63520, AT2G23070, TRM21, TPR16, AGL30, LFR, AT3G57157,
AT2G31140, AT1G05860, AT1G31240, AMT1;1, AT5G55380, AT3G03610, AT4G25550, AT1G14060, UKL3, AT5G04670, AT4G36580, TET4, TRM10, AT4G33905, COX17, AT2G29820, PRA1.G1, AT3G58360, AT5G03890, AT4G33355, AT1G55630, AT3G48490, OGG1, AT1G01890, AT3G02760,
AT1G44920, AT1G75860, AT4G02250, AT3G10720, OZS1, SVR1, NDL1, AGF1, AT5G41950, AT3G26130, ULT1, AT4G31441, GH3.4, GH9B1, AT3G01920, AT4G25660, AT5G44450, CDKB1;2, AT5G43870, AT4G13500, AT5G02450, AT2G44200, EYE, RS2Z32, AT1G06720,
NAC019, AT3G25716, AT4G29090, ABCB29, AT4G35025, FHIT, AT3G04160, AT3G19274, AT5G17380, AT3G27610, AT1G51550, AT4G23330, EMB2752, AT2G43930, AT2G14255, AT1G06730, AT1G78560, AT4G28010, AT1G02110, AT2G17020, AT1G52220, ABCI20, AGD6, AT4G03140, AT5G21020,
ENA, AT3G54510, WRKY25, GSL8, AT5G63070, AT-IE, SWI3C, AT5G66840, RBP45A, AT1G49140, SS1, AT1G71350, AT1G62970, AT1G25400, AT2G34970, AT1G15900, ASG3, PME44, AT1G03350, AT1G08210, RANGAP1, AT4G40050, AT5G24170, AT4G27870, AT1G13820,
DBE1, AT1G79290, AT5G13340, AT3G18410, ABCB22, RAD54, AT1G65020, LCL1, DRT102, AT5G28660, AT3G25430, LOG1, AT1G60080, AT5G20740, AT1G73470, EMB175, AT3G09860, ELF4-L1, AT3G60647, B160, PGM, RBL2, PGSIP6, SEF, AT1G68568,
AT4G29390, AT2G26690, FC2, AT1G56085, AT1G70220, AT3G03890, AT2G23120, ABR1, AT2G20920, AT1G69300, DEAR3, UMAMIT42, GSL04, MYB42, AT1G51405, AT1G52510, RABA4B, AT4G16940, AT5G39410, PFK2, AT1G33290, AT2G01810, PRORP2, AT5G49840, AT5G35200,
AT2G36030
